Organism: Lupinus albus
Source: MapMan bin assignment (PLAZA 5.0)

Genes assigned to this bin (1):
- Lalb_Chr14g0363051

MapMan bin: Protein homeostasis > ubiquitin-proteasome system > membrane-associated protein degradation > ER-associated protein degradation (ERAD) > substrate extraction > substrate-to-CDC48 bridging factor (PUX1)
Identifier: 19.2.4.2.2.1
Parent bin: Protein homeostasis > ubiquitin-proteasome system > membrane-associated protein degradation > ER-associated protein degradation (ERAD) > substrate extraction
